Organism: Physcomitrium patens
Source: MapMan bin assignment (PLAZA 5.0)

Genes assigned to this bin (3):
- LOC112295939 (phosphoribulokinase, chloroplastic)
- LOC112274401 (phosphoribulokinase, chloroplastic)
- LOC112295397 (phosphoribulokinase, chloroplastic)

MapMan bin: Photosynthesis > calvin cycle > phosphoribulokinase
Identifier: 1.2.11
Parent bin: Photosynthesis > calvin cycle
